RNA biosynthesis > transcriptional regulation > transcription factor (PHD)
Pisum sativum, MapMan bin assignment (PLAZA 5.0)

Identifier: 15.5.29
Parent bin: RNA biosynthesis > transcriptional regulation

Genes assigned to this bin (9):
- Psat2g046160
- Psat1g113200
- Psat6g218640
- Psat7g179760
- Psat2g119840
- Psat7g192600
- Psat5g255240
- Psat7g143680
- Psat4g172080
